AGORA2 Corynebacterium jeikeium Cj30184 10, a genome-scale metabolic model of Corynebacterium jeikeium Cj30184 10: subsystems with one or two reactions

- 3-hydroxypropanoyl-CoA(4-) ⇌ H2O + acryloyl-CoA(4-) in the cytosol. 3-Hydroxypropionyl-CoA hydro-lyase, encoded by JQ45_RS03020 or JQ45_RS07505 or JQ45_RS08370 or JQ45_RS09650.
Subsystem: Carbon fixation pathways in prokaryotes

- 4-nitrophenyl phosphate(2-) + H2O → H+ + phosphate + 4-Hydroxynitrobenzene, p-Nitrophenol in the cytosol. 4-Nitrophenyl phosphate phosphohydrolase (EC 3.1.3.1, 3.1.3.2, 3.1.3.41), encoded by JQ45_RS07875.
- Benzamide + H2O → benzoate + Ammonium in the cytosol. Acylamide aminohydrolase (EC 3.5.1.4), encoded by JQ45_RS02390.
Subsystem: Aminobenzoate degradation

- D-ribulose 5-phosphate(2-) ⇌ D-Arabinose 5-phosphate in the cytosol. arabinose-5-phosphate isomerase (EC 5.3.1.13), encoded by JQ45_RS11385.
- L-arabinitol + NADP+ ⇌ L-arabinose + H+ + NADPH in the cytosol. L-arabinitol:NADP oxidoreductase (EC 1.1.1.21), encoded by JQ45_RS07510 or JQ45_RS05325.
Subsystem: Pentose and glucuronate interconversions

- L-cysteinylglycine + H2O → L-cysteine + Glycine in the cytosol. Alanyl Aminopeptidase (Cys-Gly) (EC 3.4.11.1, 3.4.11.2, 3.4.11.23, 3.4.13.-, 3.4.13.18), encoded by (JQ45_RS02915 or JQ45_RS05520) or (JQ45_RS06570 or JQ45_RS05405) or (JQ45_RS07815 or JQ45_RS10750) or JQ45_RS03255.
- L-cysteinylglycine + L-glutamate → Reduced glutathione + H2O in the cytosol. Gamma-glutamyltransferase (EC 2.3.2.2), no gene assigned.
Subsystem: Glutathione metabolism

- dTTP + D-Glucose 1-phosphate + H+ → dTDP-glucose(2-) + Diphosphate in the cytosol. Glucose-1-Phosphate Thymidylyltransferase (EC 2.7.7.24), encoded by JQ45_RS08580.
- dTDP-glucose(2-) → dTDP-4-dehydro-6-deoxy-alpha-D-glucose(2-) + H2O in the cytosol. DTDPglucose 4, 6-Dehydratase (EC 4.2.1.46), encoded by JQ45_RS08610.
Subsystem: Nucleotide sugar metabolism

- L-Glutamyl-tRNA(Glu) + H+ + NADPH → L-Glutamate 1-semialdehyde + NADP+ + tRNA (Glu) in the cytosol. glutamyl-tRNA reductase (EC 1.2.1.70), encoded by JQ45_RS08675.
- ATP + L-glutamate + tRNA (Glu) → AMP + L-Glutamyl-tRNA(Glu) + Diphosphate in the cytosol. Glutamyl-tRNA synthetase (EC 6.1.1.17), encoded by JQ45_RS05105.
Subsystem: tRNA Charging

- GTP + H2O → 7,8-dihydroneopterin 3-triphosphate(4-) + Formate + H+ in the cytosol. GTP Cyclohydrolase I (EC 3.5.4.16), encoded by JQ45_RS01145.
Subsystem: Tetrahydrobiopterin metabolism

- L-ascorbate + H+ ⇌ L-xylo-Hexulonolactone in the cytosol. L-gulono-1,4-lactone oxidase (EC 1.1.3.8), encoded by JQ45_RS04360.
- L-gulono-1,4-lactone + O2 → Hydrogen peroxide + L-xylo-Hexulonolactone in the cytosol. L-gulono-1,4-lactone oxidase (EC 1.1.3.8), encoded by JQ45_RS04360.
Subsystem: Ascorbate and aldarate metabolism

- CO2 + H2O ⇌ H+ + Bicarbonate in the cytosol. Carboxylic Acid Dissociation (EC 4.2.1.1), encoded by JQ45_RS01265.
Subsystem: Miscellaneous

- Isopentenyl diphosphate ⇌ Dimethylallyl diphosphate in the cytosol. Isopentenyl-Diphosphate D-Isomerase (EC 5.3.3.2), encoded by JQ45_RS10080.
Subsystem: Squalene and cholesterol synthesis

- H2O + Diphosphate → H+ + 2 phosphate in the cytosol. Inorganic Diphosphatase (EC 3.6.1.1), encoded by JQ45_RS01120.
Subsystem: Oxidative phosphorylation

- NADP+ + Protein dithiol ⇌ H+ + NADPH + Protein disulfide in the cytosol. NADPH protein-disulfide oxidoreductase, encoded by JQ45_RS02050 or JQ45_RS04010 or JQ45_RS02935 or JQ45_RS03190 or JQ45_RS11025 or JQ45_RS02870 or JQ45_RS01325 or JQ45_RS06375 or JQ45_RS03790 or JQ45_RS08930 or JQ45_RS00115.
- H2O + Peptide-L-methionine + Oxidized thioredoxin ⇌ Peptide-L-methionine (R)-S-oxide + Reduced thioredoxin in the cytosol. Peptide-methionine thioredoxin-disulfide S-oxidoreductase, encoded by JQ45_RS04835.
Subsystem: Others

- dTDP-4-dehydro-6-deoxy-L-mannose(2-) + H+ + NADPH ⇌ dTDP-L-rhamnose + NADP+ in the cytosol. dTDP-4-dehydrorhamnose reductase, reversible (EC 1.1.1.133), encoded by JQ45_RS07080.
Subsystem: Lipopolysaccharide biosynthesis

- Isocitrate + NADP+ ⇌ oxalatosuccinate(3-) + H+ + NADPH in the cytosol. Isocitrate:NADP+ Oxidoreductase (Decarboxylating) Ec:1.1.1.42, encoded by JQ45_RS07310.
- oxalatosuccinate(3-) + H+ → 2-Oxoglutarate + CO2 in the cytosol. Oxalosuccinate:NADP+ Oxidoreductase (Decarboxylating) Ec:1.1.1.42, encoded by JQ45_RS07310.
Subsystem: Unassigned